MapMan bin: Amino acid metabolism > biosynthesis > aspartate family > aspartate-derived amino acids > isoleucine > acetolactate synthase complex > catalytic subunit
Species: Populus trichocarpa
Database: MapMan bin assignment (PLAZA 5.0)
Identifier: 4.1.2.2.8.3.1
Parent bin: Amino acid metabolism > biosynthesis > aspartate family > aspartate-derived amino acids > isoleucine > acetolactate synthase complex

Genes assigned to this bin (2):
- LOC7454722 (acetolactate synthase 2, chloroplastic)
- LOC7484477 (acetolactate synthase 2, chloroplastic)
